Organism: Methanobacterium formicicum. Proteins placed by automatic annotation (unreviewed entries).

Sub-pathway: FAD from FMN
Step 1 of 1: FAD synthase (EC 2.7.7.2). Genes: taqD (MB9_0785, A0A090JYB0)
  FMN + ATP + H(+) = FAD + diphosphate [RHEA:17237]

Pathway: FAD biosynthesis (cofactor biosynthesis) in Methanobacterium formicicum.
